A KEGG organism pathway
Organism: Allochromatium tepidum (Prokaryotes > Bacteria > other Gammaproteobacteria > Allochromatium)
Derived from the reference map by orthology, which does not show that the pathway is active here.

## Reactions
  Dhurrin => (S)-4-Hydroxymandelonitrile. Dhurrin + H2O <=> (S)-4-Hydroxymandelonitrile + beta-D-Glucose (R10035, EC 3.2.1.21). Catalysed by beta-glucosidase: Atep_23760.
  Glycine <=> L-Serine. 5,10-Methylenetetrahydrofolate + Glycine + H2O <=> Tetrahydrofolate + L-Serine (R00945, EC 2.1.2.1). Catalysed by glycine hydroxymethyltransferase: glyA (Atep_20080).
  Prunasin => Mandelonitrile. Prunasin + H2O <=> Mandelonitrile + D-Glucose (R02558, EC 3.2.1.21). Catalysed by beta-glucosidase: Atep_23760.
  Amygdalin => Prunasin. Prunasin + D-Glucose <=> Amygdalin + H2O (R02985, EC 3.2.1.21). Catalysed by beta-glucosidase: Atep_23760.
  Lotaustralin => (2R)-2-Hydroxy-2-methylbutanenitrile. Lotaustralin + H2O <=> (2R)-2-Hydroxy-2-methylbutanenitrile + beta-D-Glucose (R10039, EC 3.2.1.21). Catalysed by beta-glucosidase: Atep_23760.
  Linamarin => Acetone cyanohydrin. Linamarin + H2O <=> Acetone cyanohydrin + beta-D-Glucose (R10040, EC 3.2.1.21). Catalysed by beta-glucosidase: Atep_23760.

The pathway described above: Cyanoamino acid metabolism - Allochromatium tepidum
KEGG pathway atep00460
Class: Metabolism > Metabolism of other amino acids
